Pathway: Tyrosine metabolism - Aggregatibacter sp. oral taxon 513
KEGG pathway agj00350
Organism: Aggregatibacter sp. oral taxon 513 (Prokaryotes > Bacteria > other Gammaproteobacteria > Aggregatibacter)
Projected from a reference pathway through KEGG orthologs, so not all of it need apply to this organism.
Class: Metabolism > Amino acid metabolism

Reactions
* L-Tyrosine <=> 3-(4-Hydroxyphenyl)pyruvate. L-Tyrosine + 2-Oxoglutarate <=> 3-(4-Hydroxyphenyl)pyruvate + L-Glutamate (R00734, EC 2.6.1.1, 2.6.1.9). Catalysed by aspartate aminotransferase: J5A60_04715; histidinol-phosphate aminotransferase: J5A60_06320.
